Organism: Trichococcus patagoniensis. Proteins placed by automatic annotation (unreviewed entries).

Other members. Genes: C8U37_11236 (A0A2T5IIX6), C8U37_10120 (A0A2T5IQU1)

Pathway: 1-deoxy-D-xylulose 5-phosphate biosynthesis (metabolic intermediate biosynthesis) in Trichococcus patagoniensis.
